A KEGG organism pathway
Organism: Weissella soli (Prokaryotes > Bacteria > Bacilli > Weissella)
Derived from the reference map by orthology, which does not show that the pathway is active here.
Only part of this genome's gene assignments is listed here.

## Reactions
Pyridoxal => Pyridoxal phosphate. ATP + Pyridoxal <=> ADP + Pyridoxal phosphate (R00174, EC 2.7.1.35). Catalysed by pyridoxine kinase: pdxK (WSWS_00569).
Pyridoxine => Pyridoxine phosphate. ATP + Pyridoxine <=> ADP + Pyridoxine phosphate (R01909, EC 2.7.1.35). Catalysed by pyridoxine kinase: pdxK.
Pyridoxamine => Pyridoxamine phosphate. ATP + Pyridoxamine <=> ADP + Pyridoxamine phosphate (R02493, EC 2.7.1.35). Catalysed by pyridoxine kinase: pdxK.

The pathway described above: Vitamin B6 metabolism - Weissella soli
KEGG pathway wso00750
Class: Metabolism > Metabolism of cofactors and vitamins
